# Nitrotoluene degradation - Sulfurimonas denitrificans
KEGG pathway tdn00633
Organism: Sulfurimonas denitrificans (Prokaryotes > Bacteria > Campylobacterota > Sulfurimonas)
The steps and any description are KEGG's general ones. This genome's genes are matched to them by orthology.
Class: Metabolism > Xenobiotics biodegradation and metabolism

[Reactions]
  2,4-Diamino-6-nitrotoluene <=> 2,4-Diamino-6-hydroxylaminotoluene (R08034, EC 1.12.99.6, 1.2.7.1). Catalysed by pyruvate ferredoxin oxidoreductase alpha subunit: Suden_0098; pyruvate ferredoxin oxidoreductase beta subunit: Suden_0099; pyruvate ferredoxin oxidoreductase delta subunit: Suden_0097; hydrogenase small subunit: Suden_1438.

[Compounds on the reference map, across all species]
4-Cresol; (S)-Methylmalonate semialdehyde; 2,4-Dinitrotoluene; 2,4-Diaminotoluene; Trinitrotoluene; 4-Hydroxylamino-2,6-dinitrotoluene; 2-Hydroxylamino-4,6-dinitrotoluene; 4-Amino-2,6-dinitrotoluene; 2-Amino-4,6-dinitrotoluene; 2,4-Diamino-6-nitrotoluene; 2,6-Diamino-4-nitrotoluene; 2-Amino-4-nitrotoluene; 2,4-Diamino-6-hydroxylaminotoluene; 2,4,6-Triaminotoluene; 2,4,6-Trihydroxytoluene; 2,4-Dihydroxylamino-6-nitrotoluene; 4-Amino-2-hydroxylamino-6-nitrotoluene; 4,4',6,6'-Tetranitro-2,2'-azoxytoluene; 2,4',6,6'-Tetranitro-2',4-azoxytoluene; 2,2',6,6'-Tetranitro-4,4'-azoxytoluene; 2-Amino-5-hydroxyl-4-hydroxylamino-6-nitrotoluene; 4-Acetamido-2-amino-6-nitrotoluene; 4-Methyl-5-nitrocatechol; 2-Hydroxy-5-methylquinone; 2,4,5-Trihydroxytoluene; cis,cis-2,4-Dihydroxy-5-methyl-6-oxo-2,4-hexadienoate; 4-Amino-2-nitrotoluene

[Related pathways]
  Valine, leucine and isoleucine degradation
